A KEGG organism pathway
Organism: Streptomyces harbinensis (Prokaryotes > Bacteria > Actinomycetota > Streptomyces)
Genes are placed on KEGG's reference pathway by orthology. The organism may not use every step.
Only part of this genome's gene assignments is listed here.

Reactions
- Succinate + Quinone => Fumarate + Hydroquinone. Quinone + Succinate <=> Hydroquinone + Fumarate (R02164, EC 1.3.5.1). Catalysed by succinate dehydrogenase flavoprotein subunit: HUT13_05530, HUT13_17490; succinate dehydrogenase iron-sulfur subunit: HUT13_05535, HUT13_17485.
- Ubiquinone + NADH + H+ => Ubiquinol + NAD+. Ubiquinone + NADH + H+ + 4 H+ <=> Ubiquinol + NAD+ + 4 H+ (R11945, EC 7.1.1.2). Catalysed by NADH-quinone oxidoreductase subunit A: HUT13_09755, HUT13_09900; NADH-quinone oxidoreductase subunit B: HUT13_09750, HUT13_09895; NADH-quinone oxidoreductase subunit C: HUT13_09745, HUT13_09890; NADH-quinone oxidoreductase subunit D: HUT13_09885, HUT13_12120; NADH-quinone oxidoreductase subunit E: nuoE (HUT13_09880); NADH-quinone oxidoreductase subunit F: nuoF (HUT13_09875); NADH-quinone oxidoreductase subunit G: HUT13_09870; NADH-quinone oxidoreductase subunit H: HUT13_09740, nuoH (HUT13_09865); NADH-quinone oxidoreductase subunit I: HUT13_09735, nuoI (HUT13_09860); NADH-quinone oxidoreductase subunit J: HUT13_09730, HUT13_09855; NADH-quinone oxidoreductase subunit K: nuoK (HUT13_09725), nuoK (HUT13_09850); NADH-quinone oxidoreductase subunit L: HUT13_09720, nuoL (HUT13_09845); NADH-quinone oxidoreductase subunit M: HUT13_09715, HUT13_09840; NADH-quinone oxidoreductase subunit N: HUT13_09710, nuoN (HUT13_09835).

Other genes on the map
- HUT13_13685: cytochrome ubiquinol oxidase subunit I [K00425; EC 7.1.1.7]
- HUT13_15900: cytochrome ubiquinol oxidase subunit I [K00425; EC 7.1.1.7]
- cydB (HUT13_13690): cytochrome d ubiquinol oxidase subunit II [K00426; EC 7.1.1.7]
- HUT13_15905: cytochrome d ubiquinol oxidase subunit II [K00426; EC 7.1.1.7]
- HUT13_16070: RNA degradosome polyphosphate kinase [K00937; EC 2.7.4.1]
- HUT13_12220: inorganic diphosphatase [K01507; EC 3.6.1.1]
- atpB (HUT13_20540): F-type H+-transporting ATPase subunit a [K02108]
- atpE (HUT13_20545): F-type H+-transporting ATPase subunit c [K02110]
- HUT13_20560: F0F1 ATP synthase subunit alpha [K02111; EC 7.1.2.2, 7.2.2.1]
- atpD (HUT13_20570): F0F1 ATP synthase subunit beta [K02112; EC 7.1.2.2, 7.2.2.1]
- HUT13_20575: F0F1 ATP synthase subunit epsilon [K02114]
- HUT13_05045: protoheme IX farnesyltransferase [K02257; EC 2.5.1.141]
- HUT13_05030: heme A synthase [K02259; EC 1.17.99.9]
- ctaD (HUT13_06180): cytochrome c oxidase subunit I [K02274; EC 7.1.1.9]
- coxB (HUT13_06185): cytochrome c oxidase subunit II [K02275; EC 7.1.1.9]
- HUT13_06160: heme-copper oxidase subunit III [K02276; EC 7.1.1.9]
- HUT13_11825: NAD(P)/FAD-dependent oxidoreductase [K03885; EC 1.6.5.9]
- HUT13_15570: NAD(P)/FAD-dependent oxidoreductase [K03885; EC 1.6.5.9]
- HUT13_06155: c-type cytochrome [K03889; EC 7.1.1.8]
- HUT13_06150: Rieske (2Fe-2S) protein [K03890; EC 7.1.1.8]
- HUT13_06145: cytochrome bc complex cytochrome b subunit [K03891; EC 7.1.1.8]
- HUT13_06175: cytochrome c oxidase subunit 4 [K27109; EC 7.1.1.9]

The pathway described above: Oxidative phosphorylation - Streptomyces harbinensis
KEGG pathway shar00190
Class: Metabolism > Energy metabolism

Modules complete in this genome
- NADH:quinone oxidoreductase, prokaryotes (M00144)
- Succinate dehydrogenase, prokaryotes (M00149)
- Cytochrome bc1 complex respiratory unit (M00151)
- Cytochrome c oxidase, prokaryotes (M00155)
- F-type ATPase, prokaryotes and chloroplasts (M00157)
